MapMan bin: External stimuli response > pathogen > pattern-triggered immunity (PTI) network > nematode elicitor response
Species: Malus domestica
Database: MapMan bin assignment (PLAZA 5.0)
Identifier: 26.9.1.3
Parent bin: External stimuli response > pathogen > pattern-triggered immunity (PTI) network
Child terms with annotated genes: External stimuli response > pathogen > pattern-triggered immunity (PTI) network > nematode elicitor response > receptor protein kinase (NILR) (2)

External stimuli response > pathogen > pattern-triggered immunity (PTI) network > nematode elicitor response > receptor protein kinase (NILR) (2):
MD06G1198600, MD14G1206100
